Organism: Trichococcus patagoniensis. Proteins placed by automatic annotation (unreviewed entries).

Sub-pathway: glutathione from L-cysteine and L-glutamate
Step 1 of 2: glutamate--cysteine ligase (EC 6.3.2.2); glutathione synthase (EC 6.3.2.3). Genes: gshAB (C8U37_101170, A0A2T5IR92)
  L-cysteine + L-glutamate + ATP = gamma-L-glutamyl-L-cysteine + ADP + phosphate + H(+) [RHEA:13285]
  gamma-L-glutamyl-L-cysteine + glycine + ATP = glutathione + ADP + phosphate + H(+) [RHEA:13557]

Pathway: glutathione biosynthesis (sulfur metabolism) in Trichococcus patagoniensis.
